EMBL GEMs Flammeovirga pacifica WPAGA1: Oxidative Phosphorylation
Organism: Flammeovirga pacifica WPAGA1
12 reactions and 14 genes.
The model file names no subsystems; reactions are grouped by the subsystem or pathway that their identifiers have in BiGG, VMH, KEGG or MetaCyc, so a group may be only a fragment of its pathway.

1. Glycerol-3-phosphate dehydrogenase (ubiquinone-8) (G3PD5)
   Glycerol 3-phosphate + Ubiquinone-8 -> Dihydroxyacetone phosphate + Ubiquinol-8  (cytosol)
   Genes: WP_044217203.1

2. Glycerol-3-phosphate dehydrogenase (menaquinone-8) (G3PD6)
   Glycerol 3-phosphate + Menaquinone 8 -> Dihydroxyacetone phosphate + Menaquinol 8  (cytosol)
   Genes: WP_044217203.1

3. Glycerol-3-phosphate dehydrogenase (demethylmenaquinone-8) (G3PD7), EC 1.1.99.5
   2-Demethylmenaquinone 8 + Glycerol 3-phosphate -> 2-Demethylmenaquinol 8 + Dihydroxyacetone phosphate  (cytosol)
   Genes: WP_044217203.1

4. NADPH Quinone Reductase (Ubiquinone-8) (NADPHQR2)
   H+ + NADPH + Ubiquinone-8 -> NADP+ + Ubiquinol-8  (cytosol)
   Genes: WP_044223564.1

5. NADPH Quinone Reductase (Menaquinone-8) (NADPHQR3)
   H+ + Menaquinone 8 + NADPH -> Menaquinol 8 + NADP+  (cytosol)
   Genes: WP_044223564.1

6. NADPH Quinone Reductase (2-Demethylmenaquinone-8) (NADPHQR4)
   2-Demethylmenaquinone 8 + H+ + NADPH -> 2-Demethylmenaquinol 8 + NADP+  (cytosol)
   Genes: WP_044223564.1

7. NAD transhydrogenase (NADTRHD), EC 1.6.1.3
   NAD+ + NADPH -> NADH + NADP+  (cytosol)
   Genes: (WP_044227499.1 and WP_071397182.1) or (WP_044227497.1 and WP_044227499.1 and WP_071397182.1)

8. Nitrite Reductase (NADH) (NTRIR2x), EC 1.7.1.4
   5 H+ + 3 NADH + Nitrite -> 2 H2O + 3 NAD+ + Ammonium  (cytosol)
   Genes: WP_044218774.1 and WP_044219435.1

9. NAD(P) transhydrogenase (THD2), EC 1.6.1.1
   NADH [cytosol] + NADP+ [cytosol] + 2 H+ [extracellular space] -> 2 H+ [cytosol] + NAD+ [cytosol] + NADPH [cytosol]
   Genes: WP_044227499.1 and WP_071397182.1

10. NAD(P) transhydrogenase (periplasm) (THD2pp), EC 1.6.1.1
   NADH [cytosol] + NADP+ [cytosol] + 2 H+ [periplasm] -> 2 H+ [cytosol] + NAD+ [cytosol] + NADPH [cytosol]
   Genes: WP_044227499.1 and WP_071397182.1

11. Thioredoxin reductase (NADPH) (TRDR), EC 1.8.1.9
   H+ + NADPH + Oxidized thioredoxin -> NADP+ + Reduced thioredoxin  (cytosol)
   Genes: WP_044218376.1 or WP_044223495.1 or WP_044225035.1 or WP_044228012.1 or WP_052432074.1 or WP_052432163.1 or (WP_044222201.1 and WP_044223495.1) or (WP_044223495.1 and WP_044225035.1) or (WP_044223495.1 and WP_052432163.1)

12. Thiosulfate Dehydrogenase ubiquinone 8  periplasm (TSULDHpp3)
   Ubiquinol-8 [cytosol] + 2 H+ [periplasm] + Thiosulfate [periplasm] -> 2 H+ [cytosol] + Ubiquinone-8 [cytosol] + Hydrogen sulfide [periplasm] + Sulfite [periplasm]

Genes: WP_044217203.1, WP_044223564.1, WP_044227499.1, WP_071397182.1, WP_044227497.1, WP_044218774.1, WP_044219435.1, WP_044218376.1, WP_044223495.1, WP_044225035.1, WP_044228012.1, WP_052432074.1, WP_052432163.1, WP_044222201.1